# Degradation of flavonoids - Exiguobacterium sibiricum
KEGG pathway esi00946
Organism: Exiguobacterium sibiricum (Prokaryotes > Bacteria > Bacilli > Exiguobacterium)
The steps and any description are KEGG's general ones. This genome's genes are matched to them by orthology.
Class: Metabolism > Biosynthesis of other secondary metabolites

Reactions:
Daidzin => Daidzein. Daidzin + H2O <=> Daidzein + beta-D-Glucose (R13051, EC 3.2.1.21). Catalysed by beta-glucosidase: Exig_3012.
Genistin => Genistein. Genistin + H2O <=> Genistein + beta-D-Glucose (R13052, EC 3.2.1.21). Catalysed by beta-glucosidase: Exig_3012.
Isoquercitrin => Quercetin. Isoquercitrin + H2O <=> Quercetin + beta-D-Glucose (R13065, EC 3.2.1.21). Catalysed by beta-glucosidase: Exig_3012.
Naringenin 7-O-beta-D-glucoside => Naringenin. Naringenin 7-O-beta-D-glucoside + H2O <=> Naringenin + beta-D-Glucose (R13081, EC 3.2.1.21). Catalysed by beta-glucosidase: Exig_3012.
